D-ribose degradation in Lepidothrix coronata

Class: Carbohydrate metabolism. Proteins placed by automatic annotation (unreviewed entries).

Sub-pathway: D-ribose 5-phosphate from beta-D-ribopyranose
Step 2 of 2: ribokinase (EC 2.7.1.15). Genes: RBKS (A0A6J0ISS9)
  D-ribose + ATP = D-ribose 5-phosphate + ADP + H(+) [RHEA:13697]
